# O-Antigen nucleotide sugar biosynthesis - Streptomyces xanthii
KEGG pathway sxn00541
Organism: Streptomyces xanthii (Prokaryotes > Bacteria > Actinomycetota > Streptomyces)
Derived from the reference map by orthology, which does not show that the pathway is active here.
Class: Metabolism > Glycan biosynthesis and metabolism

[dTDP-L-Rha biosynthesis, Glc-1P => dTDP-L-Rha (module M00793, complete in this genome)]
(1) D-Glucose 1-phosphate => dTDP-glucose. dTTP + D-Glucose 1-phosphate <=> Diphosphate + dTDP-glucose (R02328, EC 2.7.7.24). Catalysed by glucose-1-phosphate thymidylyltransferase: rfbA (IAG42_36070).
(2) dTDP-glucose => dTDP-4-oxo-6-deoxy-D-glucose. dTDP-glucose <=> dTDP-4-oxo-6-deoxy-D-glucose + H2O (R06513, EC 4.2.1.46). Catalysed by dTDP-glucose 4,6-dehydratase: IAG42_32645, rfbB (IAG42_36065).
(3) dTDP-4-oxo-6-deoxy-D-glucose <=> dTDP-4-dehydro-beta-L-rhamnose (R06514, EC 5.1.3.13). Catalysed by dTDP-4-dehydrorhamnose 3,5-epimerase: IAG42_07205.
(4) dTDP-4-dehydro-beta-L-rhamnose => dTDP-L-rhamnose. dTDP-L-rhamnose + NADP+ <=> dTDP-4-dehydro-beta-L-rhamnose + NADPH + H+ (R02777, EC 1.1.1.133). Catalysed by dTDP-4-dehydrorhamnose reductase: rfbD (IAG42_35910).

[Further reactions]
* UDP-glucose => UDP-glucuronate. UDP-glucose + H2O + 2 NAD+ <=> UDP-glucuronate + 2 NADH + 2 H+ (R00286, EC 1.1.1.22). Catalysed by UDPglucose 6-dehydrogenase: IAG42_21120, IAG42_32650.
* N-Acetyl-D-mannosamine 6-phosphate <=> N-Acetylneuraminate 9-phosphate. N-Acetylneuraminate 9-phosphate + Orthophosphate <=> N-Acetyl-D-mannosamine 6-phosphate + Phosphoenolpyruvate + H2O (R04435, EC 2.5.1.56). Catalysed by N-acetylneuraminate synthase: IAG42_13295.
* D-Glucose 1-phosphate <=> CDP-glucose. CTP + D-Glucose 1-phosphate <=> Diphosphate + CDP-glucose (R00956, EC 2.7.7.33). Catalysed by glucose-1-phosphate cytidylyltransferase: IAG42_07170.
* CDP-4-dehydro-6-deoxy-D-glucose => CDP-4-dehydro-3,6-dideoxy-D-glucose. CDP-4-dehydro-3,6-dideoxy-D-glucose + NAD+ + H2O <=> CDP-4-dehydro-6-deoxy-D-glucose + NADH + H+ (R03391, EC 1.17.1.1). Catalysed by CDP-4-dehydro-6-deoxyglucose reductase, E1: IAG42_31475.
* CDP-4-dehydro-6-deoxy-D-glucose => CDP-4-dehydro-3,6-dideoxy-D-glucose. CDP-4-dehydro-3,6-dideoxy-D-glucose + NADP+ + H2O <=> CDP-4-dehydro-6-deoxy-D-glucose + NADPH + H+ (R03392, EC 1.17.1.1). Catalysed by CDP-4-dehydro-6-deoxyglucose reductase, E1: IAG42_31475.
* UDP-N-acetyl-alpha-D-glucosamine => UDP-N-acetyl-2-amino-2-deoxy-D-glucuronate. UDP-N-acetyl-alpha-D-glucosamine + 2 NAD+ + H2O <=> UDP-N-acetyl-2-amino-2-deoxy-D-glucuronate + 2 NADH + 2 H+ (R00421, EC 1.1.1.136). Catalysed by UDP-N-acetyl-D-glucosamine dehydrogenase: IAG42_13915.
* N-Acetyl-D-mannosamine => N-Acetylneuraminate. N-Acetylneuraminate + Orthophosphate <=> N-Acetyl-D-mannosamine + Phosphoenolpyruvate + H2O (R01804, EC 2.5.1.56). Catalysed by N-acetylneuraminate synthase: IAG42_13295.
* D-Glucose 1-phosphate <=> UDP-glucose. UTP + D-Glucose 1-phosphate <=> Diphosphate + UDP-glucose (R00289, EC 2.7.7.9). Catalysed by UTP--glucose-1-phosphate uridylyltransferase: galU (IAG42_20405), galU (IAG42_24350).
* N-Acetyl-alpha-D-glucosamine 1-phosphate => UDP-N-acetyl-alpha-D-glucosamine. UTP + N-Acetyl-alpha-D-glucosamine 1-phosphate <=> Diphosphate + UDP-N-acetyl-alpha-D-glucosamine (R00416, EC 2.7.7.23). Catalysed by bifunctional UDP-N-acetylglucosamine pyrophosphorylase / glucosamine-1-phosphate N-acetyltransferase: glmU (IAG42_20690).

[Other genes on the map]
* IAG42_18625: NAD-dependent epimerase/dehydratase family protein [K01784; EC 5.1.3.2]
* IAG42_19945: NAD-dependent epimerase/dehydratase family protein [K01784; EC 5.1.3.2]
* galE (IAG42_20615): UDP-glucose 4-epimerase GalE [K01784; EC 5.1.3.2]
* galE (IAG42_23715): UDP-glucose 4-epimerase GalE [K01784; EC 5.1.3.2]
* galE (IAG42_32655): UDP-glucose 4-epimerase GalE [K01784; EC 5.1.3.2]
* galE (IAG42_05380): UDP-glucose 4-epimerase GalE [K01784; EC 5.1.3.2]
* manA (IAG42_21270): mannose-6-phosphate isomerase, class I [K01809; EC 5.3.1.8]
* IAG42_21255: phosphomannomutase/phosphoglucomutase [K01840; EC 5.4.2.8]
* IAG42_13115: phospho-sugar mutase [K01840; EC 5.4.2.8]

[Modules complete in this genome]
* dTDP-L-Rha biosynthesis, Glc-1P => dTDP-L-Rha (M00793)
